MapMan bin: Photosynthesis > photophosphorylation > ATP synthase complex > peripheral CF1 subcomplex > subunit gamma
Species: Physcomitrium patens
Database: MapMan bin assignment (MapMan store resource 542)
Identifier: 1.1.9.2.3
Parent bin: Photosynthesis > photophosphorylation > ATP synthase complex > peripheral CF1 subcomplex

Genes assigned to this bin (3):
- pp3c8_3520v3.1
- pp3c4_3490v3.1
- pp3c12_24970v3.1
